Riboflavin biosynthesis in Francisella frigiditurris

Class: Cofactor biosynthesis. Proteins placed by automatic annotation (unreviewed entries).

Sub-pathway: 2-hydroxy-3-oxobutyl phosphate from D-ribulose 5-phosphate
Step 1 of 1: 3,4-dihydroxy-2-butanone-4-phosphate synthase (EC 4.1.99.12); GTP cyclohydrolase II (EC 3.5.4.25). Genes: ribB (KX01_407, A0A1J0KSU2)
  D-ribulose 5-phosphate = (2S)-2-hydroxy-3-oxobutyl phosphate + formate + H(+) [RHEA:18457]
  GTP + 4 H2O = 2,5-diamino-6-hydroxy-4-(5-phosphoribosylamino)-pyrimidine + formate + 2 phosphate + 3 H(+) [RHEA:23704]

Sub-pathway: 5-amino-6-(D-ribitylamino)uracil from GTP
Step 2 of 4: diaminohydroxyphosphoribosylaminopyrimidine deaminase (EC 3.5.4.26); 5-amino-6-(5-phosphoribosylamino)uracil reductase (EC 1.1.1.193). Genes: ribD (KX01_409, A0A1J0KUR1)
  2,5-diamino-6-hydroxy-4-(5-phosphoribosylamino)-pyrimidine + H2O + H(+) = 5-amino-6-(5-phospho-D-ribosylamino)uracil + NH4(+) [RHEA:21868]
  5-amino-6-(5-phospho-D-ribitylamino)uracil + NADP(+) = 5-amino-6-(5-phospho-D-ribosylamino)uracil + NADPH + H(+) [RHEA:17845]

Sub-pathway: riboflavin from 2-hydroxy-3-oxobutyl phosphate and 5-amino-6-(D-ribitylamino)uracil
Step 1 of 2: 6,7-dimethyl-8-ribityllumazine synthase (EC 2.5.1.78). Genes: ribH (KX01_406, A0A1J0KTA0)
  (2S)-2-hydroxy-3-oxobutyl phosphate + 5-amino-6-(D-ribitylamino)uracil = 6,7-dimethyl-8-(1-D-ribityl)lumazine + phosphate + 2 H2O + H(+) [RHEA:26152]
